Organism: Rattus norvegicus (translated from human by orthology)
Evidence: text mining, prediction, high-throughput screens or automatic expansion of pathway diagrams; not curated as such by hand

Text-mined or predicted regulation:
1. Sp1 (Transcription factor Sp1) induces transcription of [this gene product] [ExTRI, GEREDB; PMID 17927842, 19115260]
2. A6HB98 induces transcription of [this gene product] [ExTRI; PMID 8647842]
3. A6JXQ0 induces transcription of [this gene product] [ExTRI; PMID 8999843]
4. Gli2 represses transcription of [this gene product] [TFactS, DoRothEA confidence D; PMID 14691458]
5. Maz induces transcription of [this gene product] [ExTRI, GEREDB; PMID 17927842]
6. Zfp362 induces transcription of [this gene product] [ExTRI; PMID 19115260]
7. Transcription factors without a cited paper, each regulates transcription of [this gene product]: A0A8I5ZMQ8, Ets1, Foxa1, Foxp1, Gata3 [PAZAR, DoRothEA confidence D]

Target: A0A8I6GM99
Identifier: A0A8I6GM99